Organism: Persicimonas caeni. Proteins placed by automatic annotation (unreviewed entries).

Sub-pathway: FMN from riboflavin (ATP route)
Step 1 of 1: riboflavin kinase (EC 2.7.1.26); FAD synthase (EC 2.7.7.2). Genes: FIV42_18905 (A0A4Y6PWN1)
  riboflavin + ATP = FMN + ADP + H(+) [RHEA:14357]
  FMN + ATP + H(+) = FAD + diphosphate [RHEA:17237]

Pathway: FMN biosynthesis (cofactor biosynthesis) in Persicimonas caeni.
